# Peroxisome - Zootoca vivipara (common lizard)
KEGG pathway zvi04146
Organism: Zootoca vivipara (common lizard) (Eukaryotes > Animals > Reptiles > Squamata)
Projected from a reference pathway through KEGG orthologs, so not all of it need apply to this organism.
Class: Cellular Processes > Transport and catabolism

Peroxisomes are essential organelles that play a key role in redox signalling and lipid homeostasis. They contribute to many crucial metabolic processes such as fatty acid oxidation, biosynthesis of ether lipids and free radical detoxification. The biogenesis of peroxisomes starts with the early peroxins PEX3, PEX16 and PEX19 and proceeds via several steps. The import of membrane proteins into peroxisomes needs PEX19 for recognition, targeting and insertion via docking at PEX3. Matrix proteins in the cytosol are recognized by peroxisomal targeting signals (PTS) and transported to the docking complex at the peroxisomal membrane. Peroxisomes' deficiencies lead to severe and often fatal inherited peroxisomal disorders (PD). PDs are usually classified in two groups. The first group is disorders of peroxisome biogenesis which include Zellweger syndrome, and the second group is single peroxisomal enzyme deficiencies.

Interactions and regulation (reference wiring, genes placed by orthology):
- Key: -> activation, -| inhibition, => induced expression, =| repressed expression, --- binding, -+- dissociation, ..> indirect effect, -/- lost interaction, ... state change.
- PEX1 is linked to PEX6/118077692 [PEX6] (relation type not given)
- PEX6/118077692 [PEX6] is linked to PEX26 (relation type not given)
- PEX7 is linked to PEX5L/PEX5 (relation type not given)
- PEX5L/PEX5 is linked to PEX14 (relation type not given)
- PEX13 is linked to PEX14 (relation type not given)

Genes:
- IDH2 (118092697): isocitrate dehydrogenase [NADP], mitochondrial [K00031; EC 1.1.1.42]
- IDH1 (118096476): isocitrate dehydrogenase [NADP] cytoplasmic [K00031; EC 1.1.1.42]
- XDH (118083239): xanthine dehydrogenase/oxidase [K00106; EC 1.17.1.4, 1.17.3.2]
- ACOX1 (118079851): peroxisomal acyl-coenzyme A oxidase 1 isoform X1 [K00232; EC 1.3.3.6]
- ACOX3 (118083640): peroxisomal acyl-coenzyme A oxidase 3 isoform X1 [K00232; EC 1.3.3.6]
- DDO (118082117): D-aspartate oxidase isoform X1 [K00272; EC 1.4.3.1]
- DAO (118095871): D-amino-acid oxidase [K00273; EC 1.4.3.3]
- PIPOX (118097351): peroxisomal sarcosine oxidase [K00306; EC 1.5.3.1, 1.5.3.7]
- PAOX (118096470): peroxisomal N(1)-acetyl-spermine\/spermidine oxidase [K00308; EC 1.5.3.13]
- 118091093: phytanoyl-CoA dioxygenase, peroxisomal-like [K00477; EC 1.14.11.18]
- PHYH (118091319): phytanoyl-CoA dioxygenase, peroxisomal [K00477; EC 1.14.11.18]
- 118081028: carnitine O-acetyltransferase-like [K00624; EC 2.3.1.7]
- CRAT (118083935): carnitine O-acetyltransferase [K00624; EC 2.3.1.7]
- GNPAT (118081912): dihydroxyacetone phosphate acyltransferase isoform X1 [K00649; EC 2.3.1.42]
- BAAT (118089420): bile acid-CoA:amino acid N-acyltransferase [K00659; EC 2.3.1.65, 3.1.2.27, 3.1.2.2]
- AGPS (118094326): alkyldihydroxyacetonephosphate synthase, peroxisomal isoform X1 [K00803; EC 2.5.1.26]
- AGXT (118094004): serine--pyruvate aminotransferase [K00830; EC 2.6.1.44, 2.6.1.45, 2.6.1.51]
- MVK (118094952): mevalonate kinase isoform X1 [K00869; EC 2.7.1.36]
- MLYCD (118087219): malonyl-CoA decarboxylase, mitochondrial [K01578; EC 4.1.1.9]
- HMGCLL1 (118082358): 3-hydroxymethyl-3-methylglutaryl-CoA lyase, cytoplasmic isoform X1 [K01640; EC 4.1.3.4]
- HMGCL (118087083): hydroxymethylglutaryl-CoA lyase, mitochondrial isoform X1 [K01640; EC 4.1.3.4]
- AMACR (118077182): alpha-methylacyl-CoA racemase [K01796; EC 5.1.99.4]
- ACSL6 (118080349): long-chain-fatty-acid--CoA ligase 6 isoform X1 [K01897; EC 6.2.1.3]
- ACSL1 (118083393): long-chain-fatty-acid--CoA ligase 1 [K01897; EC 6.2.1.3]
- ACSL4 (118084305): long-chain-fatty-acid--CoA ligase 4 isoform X1 [K01897; EC 6.2.1.3]
- ACSL3 (118093388): long-chain-fatty-acid--CoA ligase 3 [K01897; EC 6.2.1.3]
- ACSL5 (118093391): long-chain-fatty-acid--CoA ligase 5 [K01897; EC 6.2.1.3]
- NUDT12 (118076726): peroxisomal NADH pyrophosphatase NUDT12 isoform X1 [K03426; EC 3.6.1.22]
- NUDT13 (118096338): nucleoside diphosphate-linked moiety X motif 13 isoform X1 [K03426; EC 3.6.1.22]
- CAT (118085639): catalase isoform X1 [K03781; EC 1.11.1.6]
- 118088015: catalase-like [K03781; EC 1.11.1.6]
- SOD2 (118081963): superoxide dismutase [Mn], mitochondrial [K04564; EC 1.15.1.1]
- SOD1 (118084663): superoxide dismutase [Cu-Zn] [K04565; EC 1.15.1.1]
- ABCD1 (118097540): ATP-binding cassette sub-family D member 1 [K05675; EC 7.6.2.4]
- ABCD2 (118090604): ATP-binding cassette sub-family D member 2 [K05676; EC 7.6.2.4]
- ABCD3 (118088352): ATP-binding cassette sub-family D member 3 isoform X1 [K05677; EC 7.6.2.4]
- ABCD4 (118081950): lysosomal cobalamin transporter ABCD4 isoform X1 [K05678; EC 7.6.2.8]
- CROT (118091954): peroxisomal carnitine O-octanoyltransferase [K05940; EC 2.3.1.137]
- ACAA1 (118091860): 3-ketoacyl-CoA thiolase, peroxisomal [K07513; EC 2.3.1.16]
- EHHADH (118093712): peroxisomal bifunctional enzyme [K07514; EC 4.2.1.17, 1.1.1.35, 5.3.3.8]
- PECR (118091359): peroxisomal trans-2-enoyl-CoA reductase [K07753; EC 1.3.1.38]
- EPHX2 (118082948): bifunctional epoxide hydrolase 2 [K08726; EC 3.3.2.10, 3.1.3.76]
- SLC27A2 (118093121): very long-chain acyl-CoA synthetase [K08746; EC 6.2.1.-, 6.2.1.3]
- 118094139: very long-chain acyl-CoA synthetase-like isoform X1 [K08746; EC 6.2.1.-, 6.2.1.3]
- 118094140: very long-chain acyl-CoA synthetase-like [K08746; EC 6.2.1.-, 6.2.1.3]
- SCP2 (118088229): non-specific lipid-transfer protein [K08764; EC 2.3.1.176]
- ACOX2 (118080857): peroxisomal acyl-coenzyme A oxidase 2 [K10214; EC 1.17.99.3]
- PRDX5 (118075770): peroxiredoxin-5, mitochondrial [K11187; EC 1.11.1.24]
- HAO2 (118075364): hydroxyacid oxidase 2 isoform X1 [K11517; EC 1.1.3.15]
- HAO1 (118082498): hydroxyacid oxidase 1 [K11517; EC 1.1.3.15]
- ACOT8 (118089065): acyl-coenzyme A thioesterase 8 isoform X1 [K11992; EC 3.1.2.27]
- HACL1 (118092350): 2-hydroxyacyl-CoA lyase 1 [K12261; EC 4.1.2.63]
- HSD17B4 (118076708): peroxisomal multifunctional enzyme type 2 [K12405; EC 1.1.1.-, 4.2.1.107, 4.2.1.119]
- ECH1 (118086404): delta(3,5)-Delta(2,4)-dienoyl-CoA isomerase, mitochondrial isoform X1 [K12663; EC 5.3.3.21]
- DECR2 (118092971): peroxisomal 2,4-dienoyl-CoA reductase isoform X1 [K13237; EC 1.3.1.124]
- ECI2 (118090539): enoyl-CoA delta isomerase 2, mitochondrial-like isoform X1 [K13239; EC 5.3.3.8]
- 118090540: enoyl-CoA delta isomerase 2, mitochondrial-like [K13239; EC 5.3.3.8]
- NOS2 (118097243): nitric oxide synthase, inducible [K13241; EC 1.14.13.39]
- PMVK (118076393): phosphomevalonate kinase [K13273; EC 2.7.4.2]
- 118078886: peroxiredoxin-1-like [K13279; EC 1.11.1.24]
- PRDX1 (118088657): peroxiredoxin-1 [K13279; EC 1.11.1.24]
- GSTK1 (118075262): glutathione S-transferase kappa 1 [K13299; EC 2.5.1.18]
- PEX16 (118085267): peroxin-16 [K13335]
- PEX3 (118082043): peroxin-3 [K13336]
- PEX1 (118091738): peroxin-1 [K13338; EC 3.6.4.-]
- 118077692: peroxin-6 [K13339; EC 3.6.4.-]
- PEX6 (118083073): peroxin-6 [K13339; EC 3.6.4.-]
- PEX26 (118091386): peroxin-26 [K13340]
- PEX7 (118082749): peroxin-7 [K13341]
- PEX5L (118093684): peroxin-5 [K13342]
- PEX5 (118097868): peroxin-5 [K13342]
- PEX14 (118087647): peroxin-14 [K13343]
- PEX13 (118082988): peroxin-13 [K13344]
- PEX12 (118097358): peroxisome assembly protein 12 [K13345]
- PEX10 (118086893): peroxisome biogenesis factor 10 isoform X1 [K13346; EC 2.3.2.27]
- PXMP2 (118076501): peroxisomal membrane protein 2 [K13347]
- MPV17 (118082925): protein Mpv17 [K13348]
- MPV17L2 (118086981): protein Mpv17 [K13348]
- MPV17L (118092883): Mpv17-like protein [K13349]
- 118095817: Mpv17-like protein [K13349]
- PXMP4 (118089050): peroxisomal membrane protein 4 [K13350]
- PEX11A (118093105): peroxisomal membrane protein 11A-like isoform X1 [K13351]
- PEX11B (118075736): peroxisomal membrane protein 11B [K13352]
- PEX11G (118085925): peroxisomal membrane protein 11C isoform X1 [K13353]
- SLC25A17 (118091339): peroxisomal membrane protein PMP34 [K13354]
- NUDT19 (118085877): nucleoside diphosphate-linked moiety X motif 19 [K13355; EC 3.6.1.77]
- FAR1 (118086680): fatty acyl-CoA reductase 1 isoform X1 [K13356; EC 1.2.1.84]
- FAR2 (118096539): fatty acyl-CoA reductase 2 isoform X1 [K13356; EC 1.2.1.84]
- NUDT7 (118087806): peroxisomal coenzyme A diphosphatase NUDT7 [K17879; EC 3.6.1.77]
